Polypeptide chain elongation in Prosthecobacter debontii

Class: Protein biosynthesis. Proteins placed by automatic annotation (unreviewed entries).

Other members. Genes: efp (SAMN02745166_02624, A0A1T4Y7S1)
